Gluconeogenesis in Blastococcus colisei

Class: Carbohydrate biosynthesis. Proteins placed by automatic annotation (unreviewed entries).

Member: phosphoenolpyruvate carboxykinase (GTP) (EC 4.1.1.32). Genes: pckG (FHU33_0329, A0A543PA63)
  oxaloacetate + GTP = phosphoenolpyruvate + GDP + CO2 [RHEA:10388]
Member: fructose-bisphosphatase (EC 3.1.3.11). Genes: FHU33_4113 (A0A543P035)
  beta-D-fructose 1,6-bisphosphate + H2O = beta-D-fructose 6-phosphate + phosphate [RHEA:11064]
Member: pyruvate, water dikinase (EC 2.7.9.2). Genes: FHU33_3466 (A0A543PIV3)
  pyruvate + ATP + H2O = phosphoenolpyruvate + AMP + phosphate + 2 H(+) [RHEA:11364]
Member: triose-phosphate isomerase (EC 5.3.1.1). Genes: tpiA (FHU33_1834, A0A543PEC3)
  D-glyceraldehyde 3-phosphate = dihydroxyacetone phosphate [RHEA:18585]
